Pyruvate metabolism - Paenibacillus albus
KEGG pathway palb00620
Organism: Paenibacillus albus (Prokaryotes > Bacteria > Bacilli > Paenibacillus)
Derived from the reference map by orthology, which does not show that the pathway is active here.
Class: Metabolism > Carbohydrate metabolism

Phosphate acetyltransferase-acetate kinase pathway, acetyl-CoA => acetate (module M00579, complete in this genome):
Step 1: Acetyl-CoA <=> Acetyl phosphate. Acetyl-CoA + Orthophosphate <=> CoA + Acetyl phosphate (R00230, EC 2.3.1.8). Catalysed by putative phosphotransacetylase: pduL (EJC50_15565).
Step 2: Acetyl phosphate <=> Acetate. ATP + Acetate <=> ADP + Acetyl phosphate (R00315, EC 2.7.2.1). Catalysed by acetate kinase: EJC50_14700.

CAM (Crassulacean acid metabolism), dark (module M00168, complete in this genome):
Step 1: Phosphoenolpyruvate + CO2 => Oxaloacetate. Orthophosphate + Oxaloacetate <=> H2O + Phosphoenolpyruvate + CO2 (R00345, EC 4.1.1.31). Catalysed by phosphoenolpyruvate carboxylase: EJC50_00865.
Step 2: Oxaloacetate <=> (S)-Malate. (S)-Malate + NAD+ <=> Oxaloacetate + NADH + H+ (R00342, EC 1.1.1.37). Catalysed by malate dehydrogenase: mdh (EJC50_11665).

Further reactions:
* Pyruvate <=> Acetyl-CoA. 2 Reduced ferredoxin + Acetyl-CoA + CO2 + 2 H+ <=> 2 Oxidized ferredoxin + Pyruvate + CoA (R01196, EC 1.2.7.1, 1.2.7.11). Catalysed by pyruvate ferredoxin oxidoreductase alpha subunit: EJC50_21300; pyruvate ferredoxin oxidoreductase gamma subunit: EJC50_21305; 2-oxoglutarate/2-oxoacid ferredoxin oxidoreductase subunit alpha: EJC50_15555; 2-oxoglutarate/2-oxoacid ferredoxin oxidoreductase subunit beta: EJC50_15560.
* Pyruvate + Thiamin diphosphate => 2-(alpha-Hydroxyethyl)thiamine diphosphate. Pyruvate + Thiamin diphosphate <=> 2-(alpha-Hydroxyethyl)thiamine diphosphate + CO2 (R00014, EC 1.2.4.1). Catalysed by pyruvate dehydrogenase E1 component subunit beta: EJC50_21410.
* 2-(alpha-Hydroxyethyl)thiamine diphosphate + Enzyme N6-(lipoyl)lysine <=> [Dihydrolipoyllysine-residue acetyltransferase] S-acetyldihydrolipoyllysine + Thiamin diphosphate (R03270, EC 1.2.4.1). Catalysed by pyruvate dehydrogenase E1 component subunit beta: EJC50_21410.
* [Dihydrolipoyllysine-residue acetyltransferase] S-acetyldihydrolipoyllysine <=> Acetyl-CoA + Enzyme N6-(dihydrolipoyl)lysine. Acetyl-CoA + Enzyme N6-(dihydrolipoyl)lysine <=> CoA + [Dihydrolipoyllysine-residue acetyltransferase] S-acetyldihydrolipoyllysine (R02569, EC 2.3.1.12). Catalysed by pyruvate dehydrogenase E2 component (dihydrolipoyllysine-residue acetyltransferase): EJC50_21405.
* Enzyme N6-(dihydrolipoyl)lysine <=> Enzyme N6-(lipoyl)lysine. Enzyme N6-(dihydrolipoyl)lysine + NAD+ <=> Enzyme N6-(lipoyl)lysine + NADH + H+ (R07618, EC 1.8.1.4). Catalysed by dihydrolipoyl dehydrogenase: lpdA (EJC50_14020), lpdA (EJC50_18145), lpdA (EJC50_21400).
* Phosphoenolpyruvate => Pyruvate. ATP + Pyruvate <=> ADP + Phosphoenolpyruvate (R00200, EC 2.7.1.40). Catalysed by pyruvate kinase: pyk (EJC50_07115), pyk (EJC50_11625).
* Acetate <=> Acetyl adenylate. ATP + Acetate <=> Diphosphate + Acetyl adenylate (R00316, EC 6.2.1.1). Catalysed by acetyl-CoA synthetase: EJC50_17030, acsA (EJC50_22300).
* Acetyl adenylate <=> Acetyl-CoA. Acetyl adenylate + CoA <=> AMP + Acetyl-CoA (R00236, EC 6.2.1.1). Catalysed by acetyl-CoA synthetase: EJC50_17030, acsA.
* Acetyl-CoA => Acetoacetyl-CoA. 2 Acetyl-CoA <=> CoA + Acetoacetyl-CoA (R00238, EC 2.3.1.9). Catalysed by acetyl-CoA C-acetyltransferase: EJC50_08500, EJC50_19560.
* Acetyl-CoA => (S)-Malate. (S)-Malate + CoA <=> Acetyl-CoA + H2O + Glyoxylate (R00472, EC 2.3.3.9). Catalysed by malate synthase: EJC50_19180.
* (S)-Malate <=> Pyruvate. (S)-Malate + NAD+ <=> Pyruvate + CO2 + NADH + H+ (R00214, EC 1.1.1.38). Catalysed by malate dehydrogenase (oxaloacetate-decarboxylating): EJC50_20815.
* Acetyl-CoA => Malonyl-CoA. ATP + Acetyl-CoA + HCO3- <=> ADP + Orthophosphate + Malonyl-CoA (R00742, EC 6.4.1.2). Catalysed by acetyl-CoA carboxylase, biotin carboxylase subunit: accC (EJC50_13920); acetyl-CoA carboxylase carboxyl transferase subunit alpha: EJC50_11620; acetyl-CoA carboxylase carboxyl transferase subunit beta: EJC50_11615; acetyl-CoA carboxylase biotin carboxyl carrier protein: accB (EJC50_13915).
* Acetyl-CoA => alpha-Isopropylmalate. alpha-Isopropylmalate + CoA <=> Acetyl-CoA + 3-Methyl-2-oxobutanoic acid + H2O (R01213, EC 2.3.3.13). Catalysed by 2-isopropylmalate synthase: EJC50_22980, EJC50_27055, EJC50_29695.
* Phosphoenolpyruvate => Pyruvate. Nucleoside triphosphate + Pyruvate <=> NDP + Phosphoenolpyruvate (R02320, EC 2.7.1.40). Catalysed by pyruvate kinase: pyk.
* (S)-Malate <=> Fumarate. (S)-Malate <=> Fumarate + H2O (R01082, EC 4.2.1.2). Catalysed by fumarate hydratase, class I: EJC50_25680; fumarate hydratase, class II: fumC (EJC50_26680).
* (S)-Malate <=> Oxaloacetate. (S)-Malate + FAD <=> Oxaloacetate + FADH2 (R01257, EC 1.1.5.4). Catalysed by malate dehydrogenase (quinone): EJC50_17325.
* Acetaldehyde <=> Acetate. Acetaldehyde + NAD+ + H2O <=> Acetate + NADH + H+ (R00710, EC 1.2.1.3). Catalysed by aldehyde dehydrogenase (NAD+): EJC50_17585.
* (R)-S-Lactoylglutathione => (R)-Lactate. (R)-S-Lactoylglutathione + H2O <=> Glutathione + (R)-Lactate (R01736, EC 3.1.2.6). Catalysed by hydroxyacylglutathione hydrolase: EJC50_10500.
* Methylglyoxal <=> (S)-Lactaldehyde. (S)-Lactaldehyde + NADP+ <=> Methylglyoxal + NADPH + H+ (R02260, EC 1.1.1.283). Catalysed by methylglyoxal/glyoxal reductase: EJC50_04595.
* (R)-S-Lactoylglutathione <=> Methylglyoxal. (R)-S-Lactoylglutathione <=> Glutathione + Methylglyoxal (R02530, EC 4.4.1.5). Catalysed by lactoylglutathione lyase: EJC50_04175, EJC50_16225, EJC50_17210, EJC50_19955, EJC50_20250, EJC50_27135.

Compounds on the reference map, across all species:
Pyruvate; Acetyl-CoA; Acetate; Oxaloacetate; Succinate; Formate; Thiamin diphosphate; Phosphoenolpyruvate; Malonyl-CoA; Acetaldehyde; Fumarate; (S)-Malate; (S)-Lactate; Acetyl phosphate; (R)-Lactate; Acetoacetyl-CoA; (S)-Lactaldehyde; Ethanol; Methylglyoxal; (R)-Lactaldehyde; (R)-2-Hydroxybutane-1,2,4-tricarboxylate; (R)-2-Ethylmalate; alpha-Isopropylmalate; Acetylenedicarboxylate; (R)-S-Lactoylglutathione; 2-Hydroxyethylenedicarboxylate; 2-(alpha-Hydroxyethyl)thiamine diphosphate; Acetyl adenylate; 2-Propylmalate; Enzyme N6-(lipoyl)lysine; Enzyme N6-(dihydrolipoyl)lysine; [Dihydrolipoyllysine-residue acetyltransferase] S-acetyldihydrolipoyllysine

Modules complete in this genome:
* Phosphate acetyltransferase-acetate kinase pathway, acetyl-CoA => acetate (M00579)
* CAM (Crassulacean acid metabolism), dark (M00168)

Related pathways:
* Glycolysis / Gluconeogenesis; Citrate cycle (TCA cycle); Fatty acid biosynthesis; Alanine, aspartate and glutamate metabolism; Glycine, serine and threonine metabolism; Valine, leucine and isoleucine biosynthesis; Lysine biosynthesis; Glyoxylate and dicarboxylate metabolism; Propanoate metabolism; Butanoate metabolism; Nicotinate and nicotinamide metabolism
